A KEGG organism pathway
Organism: Desulforamulus ruminis (Prokaryotes > Bacteria > Clostridia > Desulforamulus)
Derived from the reference map by orthology, which does not show that the pathway is active here.

[Reaction sequence 1]
Step 1: Tetrahydrofolate <=> 5,10-Methylenetetrahydrofolate. 5,10-Methylenetetrahydrofolate + Glycine + H2O <=> Tetrahydrofolate + L-Serine (R00945, EC 2.1.2.1). Catalysed by glycine hydroxymethyltransferase: Desru_3402, Desru_3700.
Step 2: 5,10-Methylenetetrahydrofolate <=> 5,10-Methenyltetrahydrofolate. 5,10-Methylenetetrahydrofolate + NADP+ <=> 5,10-Methenyltetrahydrofolate + NADPH (R01220, EC 1.5.1.5). Catalysed by methylenetetrahydrofolate dehydrogenase (NADP+) / methenyltetrahydrofolate cyclohydrolase: Desru_3073.
Step 3: 5,10-Methenyltetrahydrofolate <=> 10-Formyltetrahydrofolate. 5,10-Methenyltetrahydrofolate + H2O <=> 10-Formyltetrahydrofolate + H+ (R01655, EC 3.5.4.9). Catalysed by methylenetetrahydrofolate dehydrogenase (NADP+) / methenyltetrahydrofolate cyclohydrolase: Desru_3073; methenyltetrahydrofolate cyclohydrolase: Desru_3072.
Step 4: 10-Formyltetrahydrofolate <=> Tetrahydrofolate. Tetrahydrofolate + Formate + ATP <=> ADP + Orthophosphate + 10-Formyltetrahydrofolate (R00943, EC 6.3.4.3). Catalysed by formate--tetrahydrofolate ligase: Desru_0201.

[Further reactions]
* 5-Methyltetrahydrofolate <=> Tetrahydrofolate. 5-Methyltetrahydrofolate + L-Homocysteine <=> Tetrahydrofolate + L-Methionine (R00946, EC 2.1.1.13). Catalysed by 5-methyltetrahydrofolate--homocysteine methyltransferase: Desru_1547.
* Tetrahydrofolate <=> 5,10-Methylenetetrahydrofolate. [Protein]-S8-aminomethyldihydrolipoyllysine + Tetrahydrofolate <=> Dihydrolipoylprotein + 5,10-Methylenetetrahydrofolate + Ammonia (R04125, EC 2.1.2.10). Catalysed by glycine cleavage system T protein (aminomethyltransferase): Desru_3283.
* 5,10-Methylenetetrahydrofolate <=> Tetrahydrofolate. 5,10-Methylenetetrahydrofolate + dUMP + NADPH + H+ <=> Tetrahydrofolate + dTMP + NADP+ (R06613, EC 2.1.1.148). Catalysed by thymidylate synthase (FAD): Desru_0277.
* 5,10-Methylenetetrahydrofolate => 5-Methyltetrahydrofolate. 5-Methyltetrahydrofolate + NAD+ <=> 5,10-Methylenetetrahydrofolate + NADH + H+ (R07168, EC 1.5.1.54). Catalysed by methylenetetrahydrofolate reductase (NADH): Desru_1565.
* 5,10-Methenyltetrahydrofolate => Folinic acid. Folinic acid <=> 5,10-Methenyltetrahydrofolate + H2O (R02300, EC 2.1.2.10). Catalysed by glycine cleavage system T protein (aminomethyltransferase): Desru_3283.
* Folinic acid => 5,10-Methenyltetrahydrofolate. ATP + Folinic acid + H+ <=> ADP + Orthophosphate + 5,10-Methenyltetrahydrofolate (R02301, EC 6.3.3.2). Catalysed by 5-formyltetrahydrofolate cyclo-ligase: Desru_0746.
* 5,10-Methenyltetrahydrofolate => Tetrahydrofolate. 5'-Phosphoribosylglycinamide + 5,10-Methenyltetrahydrofolate + H2O <=> 5'-Phosphoribosyl-N-formylglycinamide + Tetrahydrofolate (R04326, EC 2.1.2.2). Catalysed by phosphoribosylglycinamide formyltransferase 1: Desru_1284.
* 10-Formyltetrahydrofolate => Tetrahydrofolate. L-Methionyl-tRNA + 10-Formyltetrahydrofolate <=> Tetrahydrofolate + N-Formylmethionyl-tRNA (R03940, EC 2.1.2.9). Catalysed by methionyl-tRNA formyltransferase: Desru_2313.
* 10-Formyltetrahydrofolate <=> Tetrahydrofolate. 10-Formyltetrahydrofolate + 5'-Phosphoribosylglycinamide <=> Tetrahydrofolate + 5'-Phosphoribosyl-N-formylglycinamide (R04325, EC 2.1.2.2). Catalysed by phosphoribosylglycinamide formyltransferase 1: Desru_1284.
* 10-Formyltetrahydrofolate <=> Tetrahydrofolate. 10-Formyltetrahydrofolate + 1-(5'-Phosphoribosyl)-5-amino-4-imidazolecarboxamide <=> Tetrahydrofolate + 1-(5'-Phosphoribosyl)-5-formamido-4-imidazolecarboxamide (R04560, EC 2.1.2.3). Catalysed by phosphoribosylaminoimidazolecarboxamide formyltransferase / IMP cyclohydrolase: Desru_1285.

Name of this pathway: One carbon pool by folate - Desulforamulus ruminis
KEGG pathway dru00670
Class: Metabolism > Metabolism of cofactors and vitamins

[Modules complete in this genome]
* C1-unit interconversion, prokaryotes (M00140)
* Glycine cleavage system (M00621)
